Pathway: Cyanoamino acid metabolism - Paenibacillus ihbetae
KEGG pathway pib00460
Organism: Paenibacillus ihbetae (Prokaryotes > Bacteria > Bacilli > Paenibacillus)
The steps and any description are KEGG's general ones. This genome's genes are matched to them by orthology.
Only part of this genome's gene assignments is listed here.
Class: Metabolism > Metabolism of other amino acids

Reactions:
* L-Asparagine => L-Aspartate. L-Asparagine + H2O <=> L-Aspartate + Ammonia (R00485, EC 3.5.1.1). Catalysed by L-asparaginase: BBD41_11885.
* Dhurrin => (S)-4-Hydroxymandelonitrile. Dhurrin + H2O <=> (S)-4-Hydroxymandelonitrile + beta-D-Glucose (R10035, EC 3.2.1.21). Catalysed by beta-glucosidase: BBD41_01285, BBD41_01360, BBD41_01365, BBD41_05540, BBD41_12565, BBD41_16180, BBD41_17155, BBD41_21380; beta-glucosidase: BBD41_18070.
* Glycine <=> L-Serine. 5,10-Methylenetetrahydrofolate + Glycine + H2O <=> Tetrahydrofolate + L-Serine (R00945, EC 2.1.2.1). Catalysed by glycine hydroxymethyltransferase: BBD41_16345.
* Prunasin => Mandelonitrile. Prunasin + H2O <=> Mandelonitrile + D-Glucose (R02558, EC 3.2.1.21). Catalysed by beta-glucosidase: BBD41_01285, BBD41_01360, BBD41_01365, BBD41_05540, BBD41_12565, BBD41_16180, BBD41_17155, BBD41_21380; beta-glucosidase: BBD41_18070.
* Amygdalin => Prunasin. Prunasin + D-Glucose <=> Amygdalin + H2O (R02985, EC 3.2.1.21). Catalysed by beta-glucosidase: BBD41_01285, BBD41_01360, BBD41_01365, BBD41_05540, BBD41_12565, BBD41_16180, BBD41_17155, BBD41_21380; beta-glucosidase: BBD41_18070.
* Lotaustralin => (2R)-2-Hydroxy-2-methylbutanenitrile. Lotaustralin + H2O <=> (2R)-2-Hydroxy-2-methylbutanenitrile + beta-D-Glucose (R10039, EC 3.2.1.21). Catalysed by beta-glucosidase: BBD41_01285, BBD41_01360, BBD41_01365, BBD41_05540, BBD41_12565, BBD41_16180, BBD41_17155, BBD41_21380; beta-glucosidase: BBD41_18070.
* Linamarin => Acetone cyanohydrin. Linamarin + H2O <=> Acetone cyanohydrin + beta-D-Glucose (R10040, EC 3.2.1.21). Catalysed by beta-glucosidase: BBD41_01285, BBD41_01360, BBD41_01365, BBD41_05540, BBD41_12565, BBD41_16180, BBD41_17155, BBD41_21380; beta-glucosidase: BBD41_18070.
